One subsystem of KBase model GCF_000147335.1, a genome-scale metabolic model of Gloeothece verrucosa PCC 7822: 18 reactions and 25 genes.
The model file names no subsystems; reactions are grouped by the subsystem or pathway that their identifiers have in BiGG, VMH, KEGG or MetaCyc, so a group may be only a fragment of its pathway.

- Acetyl-CoA + L-Serine → CoA + O-Acetyl-L-serine in the cytosol. acetyl-CoA:L-serine O-acetyltransferase (EC 2.3.1.30), encoded by CYAN7822_RS24730 and CYAN7822_RS07730 and CYAN7822_RS25440 and CYAN7822_RS19570 and CYAN7822_RS17950 and CYAN7822_RS08240 and CYAN7822_RS19575. KEGG R00586.
- H2S + O-Acetyl-L-serine → Acetate + L-Cysteine in the cytosol. O3-acetyl-L-serine:hydrogen-sulfide 2-amino-2-carboxyethyltransferase (EC 2.5.1.47, 2.5.1.65), encoded by CYAN7822_RS20460 or CYAN7822_RS26065. KEGG R00897.
- H2O + S-Adenosyl-homocysteine ⇌ Homocysteine + Adenosine in the cytosol. S-Adenosyl-L-homocysteine hydrolase (EC 3.3.1.1), encoded by CYAN7822_RS16165. KEGG R00192.
- Homocysteine + 5-Methyltetrahydrofolate ⇌ L-Methionine + Tetrahydrofolate in the cytosol. 5-Methyltetrahydrofolate:L-homocysteine S-methyltransferase (EC 2.1.1.13), encoded by CYAN7822_RS03800. KEGG R00946.
- H2O + ATP + L-Methionine → Phosphate + PPi + S-Adenosyl-L-methionine + H+ in the cytosol. ATP:L-methionine S-adenosyltransferase (EC 2.5.1.6), encoded by CYAN7822_RS06180. KEGG R00177.
- S-Adenosyl-L-methionine + H+ → CO2 + S-Adenosylmethioninamine in the cytosol. S-adenosyl-L-methionine carboxy-lyase [(5-deoxy-5-adenosyl)(3-aminopropyl)methylsulfonium-forming] (EC 4.1.1.50), encoded by CYAN7822_RS00570. KEGG R00178.
- Putrescine + S-Adenosylmethioninamine → H+ + 5-Methylthioadenosine + Spermidine in the cytosol. S-Adenosylmethioninamine:putrescine 3-aminopropyltransferase (EC 2.5.1.16), encoded by CYAN7822_RS23650. KEGG R01920.
- Phosphate + 5-Methylthioadenosine ⇌ Adenine + methylthioribose-1-phosphate in the cytosol. S-methyl-5'-thioadenosine:phosphate S-methyl-5-thio-alpha-D-ribosyl-transferase (EC 2.4.2.28), encoded by CYAN7822_RS23830. KEGG R01402.
- methylthioribose-1-phosphate ⇌ methylthioribulose-1-phosphate in the cytosol. 5-Methylthio-5-deoxy-D-ribose-1-phosphate ketol-isomerase (EC 5.3.1.23), encoded by CYAN7822_RS20285. KEGG R04420.
- methylthioribulose-1-phosphate → H2O + 2,3-diketo5-methylthio-1-phosphopentane in the cytosol. S-Methyl-5-thio-D-ribulose-1-phosphate hydro-lyase (EC 4.2.1.109), encoded by CYAN7822_RS18440. KEGG R07392.
- 2,3-diketo5-methylthio-1-phosphopentane ⇌ 2-Hydroxy-3-keto-5-methylthiopentenyl-1-phosphate in the cytosol. 2,3-diketo-5-methylthiopentyl-1-phosphate keto---enol-isomerase (EC 3.1.3.77, 5.3.2.5), encoded by CYAN7822_RS02660. KEGG R07393.
- H2O + 2-Hydroxy-3-keto-5-methylthiopentenyl-1-phosphate → Phosphate + 1,2-dihydroxy-3-keto-5-methylthiopentene in the cytosol. 2-hydroxy-5-(methylthio)-3-oxopent-1-enyl phosphate phosphohydrolase (EC 3.1.3.77, 3.1.3.87), encoded by CYAN7822_RS18445. KEGG R07394.
- O2 + 1,2-dihydroxy-3-keto-5-methylthiopentene → Formate + 2 H+ + 4-methylthio 2-oxobutyrate in the cytosol. 1,2-dihydroxy-5-(methylthio)pent-1-en-3-one:oxygen oxidoreductase (formate-forming) (EC 1.13.11.54), encoded by CYAN7822_RS07770. KEGG R07364.
- L-Glutamate + 4-methylthio 2-oxobutyrate → 2-Oxoglutarate + L-Methionine in the cytosol. 2-keto-4-methylthiobutyrate transamination (EC 2.6.1.5, 2.6.1.57), no gene assigned. KEGG R07396.
- H2O + L-Methionine + trdox ⇌ L-Methionine S-oxide + trdrd in the cytosol. L-methionine:oxidized-thioredoxin S-oxidoreductase (EC 1.8.4.13, 1.8.4.14), encoded by CYAN7822_RS22470 and CYAN7822_RS27140 and CYAN7822_RS06710. KEGG R02025.
- H2S2O3 + O-Acetyl-L-homoserine + trdrd → Acetate + H+ + Sulfite + Homocysteine + trdox in the cytosol. O-acetyl-L-homoserine acetate-lyase (L-homocysteine forming), encoded by CYAN7822_RS24785 and CYAN7822_RS24120. KEGG R02026.
- Acetyl-CoA + L-Homoserine → CoA + O-Acetyl-L-homoserine in the cytosol. Acetyl-CoA:L-homoserine O-acetyltransferase (EC 2.3.1.31), no gene assigned. KEGG R01776.
- H2S + O-Acetyl-L-homoserine → Acetate + Homocysteine in the cytosol. O-acetyl-L-homoserine:hydrogen sulfide S-(3-amino-3-carboxypropyl)transferase (EC 2.5.1.49, 4.2.99.10), encoded by CYAN7822_RS24785 and CYAN7822_RS24120. KEGG R01287.

Subsystem: Cysteine and methionine metabolism